AGORA2 Neobacillus jeddahensis DSM 28281: Cholesterol metabolism
Organism: Neobacillus jeddahensis DSM 28281
3 reactions and 3 genes.
Reactions are grouped by the subsystem they have in other AGORA2 strains.

- Dimethylallyl diphosphate + Isopentenyl diphosphate → Geranyl diphosphate + Diphosphate in the cytoplasm. Dimethylallyltranstransferase (EC 2.5.1.1), no gene assigned.
- Geranyl diphosphate + Isopentenyl diphosphate → Farnesyl diphosphate + Diphosphate in the cytoplasm. Geranyltranstransferase (EC 2.5.1.10), encoded by FY468_RS01600 or FY468_RS12370.
- Farnesyl diphosphate + Isopentenyl diphosphate → Diphosphate + trans,trans,cis-Geranylgeranyl diphosphate in the cytoplasm. Farnesyltranstransferase (Trans, Trans, Cis-Geranylgeranyl Diphosphate-Generating) (EC 2.5.1.-), encoded by FY468_RS02715.

Genes: FY468_RS02715, FY468_RS01600, FY468_RS12370